Organism: Physcomitrium patens
Source: MapMan bin assignment (MapMan store resource 542)

MRNA chaperone (6):
pp3s42_340v3.1, pp3c5_7920v3.1, pp3c5_6070v3.1, pp3s42_344v3.1, pp3c5_7880v3.2, pp3c6_23240v3.1

ICE-CBF acclimation transcriptional cascade (3):
pp3c1_20960v3.1, pp3c10_4280v3.1, pp3c2_16410v3.1

MapMan bin: External stimuli response > temperature > cold response
Identifier: 26.4.3
Parent bin: External stimuli response > temperature
Child terms with annotated genes: External stimuli response > temperature > cold response > cold-responsive mRNA chaperone (CSD) (6); External stimuli response > temperature > cold response > ICE-CBF cold acclimation transcriptional cascade (3)
